A KEGG organism pathway
Organism: Phaethon lepturus (White-tailed tropicbird) (Eukaryotes > Animals > Birds > other Neoaves)
Derived from the reference map by orthology, which does not show that the pathway is active here.

Reactions
- Phosphatidylcholine => Linoleate. Phosphatidylcholine + H2O <=> 1-Acyl-sn-glycero-3-phosphocholine + Linoleate (R07064, EC 3.1.1.4). Catalysed by secretory phospholipase A2: 104620655, PLA2G1B (104627326), 104621684, 104621685, 104621688, PLA2G12A (104613801), PLA2G10 (104615544), PLA2G12B (104619822); cytosolic phospholipase A2: 104623771, 104623772, 104625099, 104625100, PLA2G4A (104617436), 104620980, 104620981, 104620982, PLA2G4F (104620983), PLA2G4B (104621275); calcium-independent phospholipase A2: PLA2G6 (104621375).
- Linoleate => 9(10)-EpOME. Linoleate + Oxygen + NADPH + H+ <=> 9(10)-EpOME + NADP+ + H2O (R07055, EC 1.14.14.1). Catalysed by cytochrome P450 family 2 subfamily C: 104626155, 104623081; cytochrome P450 family 2 subfamily J: 104623376, 104623378; cytochrome P450 family 3 subfamily A: 104620401, 104621601.
- Linoleate => 12(13)-EpOME. Linoleate + Oxygen + NADPH + H+ <=> 12(13)-EpOME + NADP+ + H2O (R07056, EC 1.14.14.1). Catalysed by cytochrome P450 family 2 subfamily C: 104626155, 104623081; cytochrome P450 family 2 subfamily J: 104623376, 104623378; cytochrome P450 family 3 subfamily A: 104620401, 104621601.

The pathway described above: Linoleic acid metabolism - Phaethon lepturus (White-tailed tropicbird)
KEGG pathway plet00591
Class: Metabolism > Lipid metabolism
